# Methane metabolism - Saccharophagus degradans
KEGG pathway sde00680
Organism: Saccharophagus degradans (Prokaryotes > Bacteria > other Gammaproteobacteria > Saccharophagus)
Projected from a reference pathway through KEGG orthologs, so not all of it need apply to this organism.
Class: Metabolism > Energy metabolism

Methane is metabolized principally by methanotrophs and methanogens in the global carbon cycle. Methanotrophs consume methane as the only source of carbon, while methanogens produce methane as a metabolic byproduct. Methylotrophs, which are microorganisms that can obtain energy for growth by oxidizing one-carbon compounds, such as methanol and methane, are situated between methanotrophs and methanogens. Methanogens can obtain energy for growth by converting a limited number of substrates to methane under anaerobic conditions. Three types of methanogenic pathways are known: CO2 to methane, methanol to methane, and acetate to methane. Methanogens use 2-mercaptoethanesulfonate (CoM; coenzyme M) as the terminal methyl carrier in methanogenesis and have four enzymes for CoM biosynthesis. Coenzyme B-Coenzyme M heterodisulfide reductase (Hdr), requiring for the final reaction steps of methanogenic pathway, is divided into two types: cytoplasmic HdrABC in most methanogens and membrane-bound HdrED in Methanosarcina species. In methanotrophs and methyltrophs methane is oxidized to form formaldehyde, which is at the diverging point for further oxidation to CO2 for energy source and assimilation for biosynthesis. There are three pathways that convert formaldehyde to C2 or C3 compounds: serine pathway, ribulose monophosphate pathway, and xylulose monophosphate pathway. The first two pathways are found in prokaryotes and the third is found in yeast. As a special case of methylotrophs, various amines can be used as carbon sources in trimethylamine metabolism.

[Serine biosynthesis, glycerate-3P => serine (module M00020, complete in this genome)]
1) 3-Phospho-D-glycerate => 3-Phosphonooxypyruvate. 3-Phospho-D-glycerate + NAD+ <=> 3-Phosphonooxypyruvate + NADH + H+ (R01513, EC 1.1.1.95). Catalysed by D-3-phosphoglycerate dehydrogenase / 2-oxoglutarate reductase: Sde_1333, Sde_3388.
2) 3-Phosphonooxypyruvate => O-Phospho-L-serine. O-Phospho-L-serine + 2-Oxoglutarate <=> 3-Phosphonooxypyruvate + L-Glutamate (R04173, EC 2.6.1.52). Catalysed by phosphoserine aminotransferase: Sde_1332.
3) O-Phospho-L-serine => L-Serine. O-Phospho-L-serine + H2O <=> L-Serine + Orthophosphate (R00582, EC 3.1.3.3). Catalysed by phosphoserine phosphatase: Sde_1075; phosphoserine / homoserine phosphotransferase: Sde_1670.

[Formaldehyde assimilation, xylulose monophosphate pathway (module M00344, partly present)]
1) Formaldehyde => Glycerone. Reaction R01440. No gene is listed for this step.
2) Glycerone => Glycerone phosphate. Reaction R01011. No gene is listed for this step.
3) Glycerone phosphate <=> D-Fructose 1,6-bisphosphate. D-Fructose 1,6-bisphosphate <=> Glycerone phosphate + D-Glyceraldehyde 3-phosphate (R01068, EC 4.1.2.13). Catalysed by fructose-bisphosphate aldolase, class II: Sde_1277, Sde_3279.
4) D-Fructose 1,6-bisphosphate => D-Fructose 6-phosphate. D-Fructose 1,6-bisphosphate + H2O <=> D-Fructose 6-phosphate + Orthophosphate (R00762, EC 3.1.3.11). Catalysed by fructose-1,6-bisphosphatase I: Sde_1278; fructose-1,6-bisphosphatase III: Sde_3278.

[Further reactions]
- Glycine => L-Serine. 5,10-Methylenetetrahydrofolate + Glycine + H2O <=> Tetrahydrofolate + L-Serine (R00945, EC 2.1.2.1). Catalysed by glycine hydroxymethyltransferase: Sde_0417.
- 2-Phospho-D-glycerate <=> Phosphoenolpyruvate. 2-Phospho-D-glycerate <=> Phosphoenolpyruvate + H2O (R00658, EC 4.2.1.11). Catalysed by enolase 1/2/3: Sde_1245.
- Phosphoenolpyruvate => Oxaloacetate. Orthophosphate + Oxaloacetate <=> H2O + Phosphoenolpyruvate + CO2 (R00345, EC 4.1.1.31). Catalysed by phosphoenolpyruvate carboxylase: Sde_3380.
- Oxaloacetate => (S)-Malate. (S)-Malate + NAD+ <=> Oxaloacetate + NADH + H+ (R00342, EC 1.1.1.37). Catalysed by malate dehydrogenase: Sde_1659.
- Acetate <=> Acetyl-CoA. ATP + Acetate + CoA <=> AMP + Diphosphate + Acetyl-CoA (R00235, EC 6.2.1.1). Catalysed by acetyl-CoA synthetase: Sde_1067.
- (2R)-3-Sulfolactate => 3-Sulfopyruvate. (2R)-3-Sulfolactate + NAD+ <=> 3-Sulfopyruvate + NADH + H+ (R07136, EC 1.1.1.37). Catalysed by malate dehydrogenase: Sde_1659.
- D-Fructose 6-phosphate => D-Fructose 1,6-bisphosphate. ATP + D-Fructose 6-phosphate <=> ADP + D-Fructose 1,6-bisphosphate (R00756, EC 2.7.1.11). Catalysed by ATP-dependent phosphofructokinase / diphosphate-dependent phosphofructokinase: Sde_0935.
- L-Serine => 5,10-Methylenetetrahydromethanopterin. L-Serine + 5,6,7,8-Tetrahydromethanopterin <=> 5,10-Methylenetetrahydromethanopterin + Glycine + H2O (R09099, EC 2.1.2.1). Catalysed by glycine hydroxymethyltransferase: Sde_0417.
- 2-Phospho-D-glycerate <=> 3-Phospho-D-glycerate (R01518, EC 5.4.2.11, 5.4.2.12). Catalysed by 2,3-bisphosphoglycerate-dependent phosphoglycerate mutase: Sde_2062; 2,3-bisphosphoglycerate-independent phosphoglycerate mutase: Sde_0494.
- Pyruvate => Phosphoenolpyruvate. ATP + Pyruvate + H2O <=> AMP + Phosphoenolpyruvate + Orthophosphate (R00199, EC 2.7.9.2). Catalysed by pyruvate, water dikinase: Sde_3872.
- S-(Hydroxymethyl)glutathione => S-Formylglutathione. S-(Hydroxymethyl)glutathione + NAD+ <=> S-Formylglutathione + NADH + H+ (R06983, EC 1.1.1.284). Catalysed by S-(hydroxymethyl)glutathione dehydrogenase / alcohol dehydrogenase: Sde_0052.
- S-Formylglutathione => Formate. S-Formylglutathione + H2O <=> Formate + Glutathione (R00527, EC 3.1.2.12). Catalysed by S-formylglutathione hydrolase: ces1B (Sde_0051).

[Compounds on the reference map, across all species]
CO2; Pyruvate; Acetyl-CoA; Acetate; Oxaloacetate; Glycine; Glyoxylate; Formate; L-Serine; Formaldehyde; Phosphoenolpyruvate; L-Tyrosine; D-Fructose 6-phosphate; Tetrahydrofolate; Glycerone phosphate; D-Glyceraldehyde 3-phosphate; Methanol; 5,10-Methylenetetrahydrofolate; (S)-Malate; Hydroxypyruvate; Glycerone; 3-Phospho-D-glycerate; D-Ribulose 5-phosphate; Methylamine; Acetyl phosphate; D-Xylulose 5-phosphate; CO; D-Glycerate; 2-Oxoadipate; D-Fructose 1,6-bisphosphate; Tyramine; Dimethylamine; Trimethylamine; Sulfoacetaldehyde; 2-Phospho-D-glycerate; Methanofuran; Coenzyme F420; Formylmethanofuran; O-Phospho-L-serine; S-Formylglutathione; N-Methyl-L-glutamate; Reduced coenzyme F420; Trimethylamine N-oxide; 5,6,7,8-Tetrahydromethanopterin; 5-Formyl-5,6,7,8-tetrahydromethanopterin; Methane; 3-Phosphonooxypyruvate; Coenzyme M; 2-(Methylthio)ethanesulfonate; 5,10-Methenyltetrahydromethanopterin; L-Malyl-CoA; 5,10-Methylenetetrahydromethanopterin; 5-Methyl-5,6,7,8-tetrahydromethanopterin; Coenzyme B; 5-Amino-6-(1-D-ribitylamino)uracil; Coenzyme M 7-mercaptoheptanoylthreonine-phosphate heterodisulfide; 3-Sulfopyruvate; D-arabino-Hex-3-ulose 6-phosphate; (2R)-O-Phospho-3-sulfolactate; (2R)-3-Sulfolactate; S-(Hydroxymethyl)glutathione; (R)-(Homo)2-citrate; 2-Oxopimelate; 2-Oxosuberate; 7-Oxoheptanoic acid; 7-Mercaptoheptanoic acid; 7-Mercaptoheptanoylthreonine; (-)-threo-Iso(homo)2-citrate; (R)-(Homo)3-citrate; (-)-threo-Iso(homo)3-citrate; 5-Methyl-H4SPT; Tetrahydrosarcinapterin; Coenzyme F420-3; Coenzyme F420-1; Coenzyme F420-0; 7,8-Didemethyl-8-hydroxy-5-deazariboflavin; (2S)-Lactyl-2-diphospho-5'-guanosine; (2S)-2-Phospholactate; cis-(Homo)2-aconitate; cis-(Homo)3-aconitate; gamma-Glutamyltyramine; (5-Formylfuran-3-yl)methyl phosphate; [5-(Aminomethyl)furan-3-yl]methyl phosphate; [5-(Aminomethyl)furan-3-yl]methyl diphosphate; (4-{4-[2-(gamma-L-Glutamylamino)ethyl]phenoxymethyl}furan-2-yl)methanamine; 5-Amino-5-(4-hydroxybenzyl)-6-(D-ribitylimino)-5,6-dihydrouracil; Dehydro coenzyme F420-0; Enolpyruvoyl-2-diphospho-5'-guanosine

[Modules complete in this genome]
- Serine biosynthesis, glycerate-3P => serine (M00020)

[Related pathways]
- Glycolysis / Gluconeogenesis; Pentose phosphate pathway; Glycine, serine and threonine metabolism; Lysine biosynthesis; Glyoxylate and dicarboxylate metabolism; Other carbon fixation pathways; Riboflavin metabolism; Folate biosynthesis; Nitrogen metabolism; Sulfur metabolism
